One subsystem of EMBL GEMs Zimmermannella faecalis ATCC 13722 B187, a genome-scale metabolic model of Zimmermannella faecalis ATCC 13722 B187: 3 reactions and 4 genes.
The model file names no subsystems; reactions are grouped by the subsystem or pathway that their identifiers have in BiGG, VMH, KEGG or MetaCyc, so a group may be only a fragment of its pathway.

1. FMN reductase  NADPH dependent
   FMN + H+ + NADPH → NADP+ + Flavin mononucleotide reduced  (cytosol)
   Genes: WP_083919566.1

2. Menaquinol oxidase  71 protons
   2 H+ [cytosol] + 0.5 O2 [cytosol] + Menaquinol 7 [cytosol] → H2O [cytosol] + 2 H+ [extracellular space] + Menaquinone 7 [cytosol]
   Genes: WP_019618616.1 and WP_019618617.1

3. NADH dehydrogenase  Menaquinone 7  no proton
   H+ + NADH + Menaquinone 7 → NAD+ + Menaquinol 7  (cytosol)
   Genes: WP_019619490.1

Subsystem: Membrane bioenergetics